AMP biosynthesis via de novo pathway in Paracoccus sigandri

Class: Purine metabolism. Proteins placed by automatic annotation (unreviewed entries).

Sub-pathway: AMP from IMP
Step 1 of 2: adenylosuccinate synthase (EC 6.3.4.4). Genes: purA (D3P05_03840, A0A419AAL1)
  IMP + L-aspartate + GTP = N(6)-(1,2-dicarboxyethyl)-AMP + GDP + phosphate + 2 H(+) [RHEA:15753]
Step 2 of 2: adenylosuccinate lyase (EC 4.3.2.2). Genes: D3P05_03895 (A0A419AAM7)
  N(6)-(1,2-dicarboxyethyl)-AMP = fumarate + AMP [RHEA:16853]
  (2S)-2-[5-amino-1-(5-phospho-beta-D-ribosyl)imidazole-4-carboxamido]succinate = 5-amino-1-(5-phospho-beta-D-ribosyl)imidazole-4-carboxamide + fumarate [RHEA:23920]
